Purine nucleoside salvage in Desulforapulum autotrophicum HRM2

Class: Purine metabolism. Proteins placed by automatic annotation (unreviewed entries).

Member: purine-nucleoside phosphorylase (EC 2.4.2.1). Genes: HRM2_05190 (C0QHS5)
  a purine D-ribonucleoside + phosphate = a purine nucleobase + alpha-D-ribose 1-phosphate [RHEA:19805]
